Organism: Agrobacterium bohemicum. Proteins placed by automatic annotation (unreviewed entries).

Sub-pathway: L-leucine from 3-methyl-2-oxobutanoate
Step 1 of 4: 2-isopropylmalate synthase (EC 2.3.3.13). Genes: leuA (ATO67_04390, A0A135P373)
  3-methyl-2-oxobutanoate + acetyl-CoA + H2O = (2S)-2-isopropylmalate + CoA + H(+) [RHEA:21524]
Step 2 of 4: 3-isopropylmalate dehydratase (EC 4.2.1.33). Genes: leuD (ATO67_07015, A0A135P235), leuC (ATO67_06750, A0A135P2Z9), ATO67_17530 (A0A135P8R4), leuD (ATO67_17525, A0A135P8R8)
  (2R,3S)-3-isopropylmalate = (2S)-2-isopropylmalate [RHEA:32287]
Step 3 of 4: 3-isopropylmalate dehydrogenase (EC 1.1.1.85). Genes: leuB (ATO67_07020, A0A135P246)
  (2R,3S)-3-isopropylmalate + NAD(+) = 4-methyl-2-oxopentanoate + CO2 + NADH [RHEA:32271]

Pathway: L-leucine biosynthesis (amino-acid biosynthesis) in Agrobacterium bohemicum.
